1-deoxy-D-xylulose 5-phosphate biosynthesis in Polynucleobacter asymbioticus QLW-P1DMWA-1

Class: Metabolic intermediate biosynthesis. Proteins placed by automatic annotation (unreviewed entries).

Sub-pathway: 1-deoxy-D-xylulose 5-phosphate from D-glyceraldehyde 3-phosphate and pyruvate
Step 1 of 1: 1-deoxy-D-xylulose-5-phosphate synthase (EC 2.2.1.7). Genes: dxs (Pnuc_1704, A4SZK3)
  D-glyceraldehyde 3-phosphate + pyruvate + H(+) = 1-deoxy-D-xylulose 5-phosphate + CO2 [RHEA:12605]
